A KEGG organism pathway
Organism: Mycolicibacterium sediminis (Prokaryotes > Bacteria > Actinomycetota > Mycolicibacterium)
Genes are placed on KEGG's reference pathway by orthology. The organism may not use every step.

Reaction sequence 1:
Step 1: D-Glucose 1-phosphate => dTDP-glucose. dTTP + D-Glucose 1-phosphate <=> Diphosphate + dTDP-glucose (R02328, EC 2.7.7.24). Catalysed by glucose-1-phosphate thymidylyltransferase: rmlA (MSEDJ_17860).
Step 2: dTDP-glucose => dTDP-4-oxo-6-deoxy-D-glucose. dTDP-glucose <=> dTDP-4-oxo-6-deoxy-D-glucose + H2O (R06513, EC 4.2.1.46). Catalysed by dTDP-glucose 4,6-dehydratase: rmlB (MSEDJ_24340).
Step 3: dTDP-4-oxo-6-deoxy-D-glucose <=> dTDP-4-dehydro-beta-L-rhamnose (R06514, EC 5.1.3.13). Catalysed by dTDP-4-dehydrorhamnose 3,5-epimerase: rmlC (MSEDJ_24330).
Step 4: dTDP-4-dehydro-beta-L-rhamnose => dTDP-L-rhamnose. dTDP-L-rhamnose + NADP+ <=> dTDP-4-dehydro-beta-L-rhamnose + NADPH + H+ (R02777, EC 1.1.1.133). Catalysed by dTDP-4-dehydrorhamnose reductase: rmlD (MSEDJ_27320).

Further reactions:
dTDP-6-deoxy-beta-L-talose <=> dTDP-L-rhamnose (R10279, EC 5.1.3.25). Catalysed by dTDP-L-rhamnose 4-epimerase: galE3 (MSEDJ_20660).

This pathway is Polyketide sugar unit biosynthesis - Mycolicibacterium sediminis.
KEGG pathway msei00523
Class: Metabolism > Metabolism of terpenoids and polyketides

Modules complete in this genome:
dTDP-L-Rha biosynthesis, Glc-1P => dTDP-L-Rha (M00793)
